A KEGG organism pathway
Organism: Sinorhizobium garamanticum (Prokaryotes > Bacteria > Alphaproteobacteria > Sinorhizobium)
The steps and any description are KEGG's general ones. This genome's genes are matched to them by orthology.

Reaction sequence 1 (genes listed for only part of it)
1) L-Glutamate => L-2,4-Diaminobutanoate. L-Glutamate + L-Aspartate 4-semialdehyde <=> 2-Oxoglutarate + L-2,4-Diaminobutanoate (R06977, EC 2.6.1.76). Catalysed by diaminobutyrate-2-oxoglutarate transaminase: PZN02_004247.
2) L-2,4-Diaminobutanoate => 1,3-Diaminopropane. L-2,4-Diaminobutanoate <=> 1,3-Diaminopropane + CO2 (R07650, EC 4.1.1.86). Catalysed by L-2,4-diaminobutyrate decarboxylase: PZN02_004248.
3) 1,3-Diaminopropane => N4-Hydroxy-1-aminopropane. Reaction R13593. No gene is listed for this step.
4) N4-Hydroxy-1-aminopropane => N4-Acetyl-N4-hydroxy-1-aminopropane. Reaction R13594. No gene is listed for this step.
5) N4-Acetyl-N4-hydroxy-1-aminopropane + Citrate => N1-Citryl-N4-acetyl-N4-hydroxy-1-aminopropane. N4-Acetyl-N4-hydroxy-1-aminopropane + Citrate + ATP <=> N1-Citryl-N4-acetyl-N4-hydroxy-1-aminopropane + Diphosphate + AMP (R13595). Catalysed by N1-citryl-N4-acetyl-N4-hydroxy-1-aminopropane synthase: PZN02_004249.
6) N4-Acetyl-N4-hydroxy-1-aminopropane + N1-Citryl-N4-acetyl-N4-hydroxy-1-aminopropane => Schizokinen. N4-Acetyl-N4-hydroxy-1-aminopropane + N1-Citryl-N4-acetyl-N4-hydroxy-1-aminopropane + ATP <=> Schizokinen + Diphosphate + AMP (R13596, EC 6.3.2.-). Catalysed by schizokinen synthase: PZN02_004252.

Further reactions
* N6-Hydroxy-L-lysine => N6-Acetyl-N6-hydroxy-L-lysine. Acetyl-CoA + N6-Hydroxy-L-lysine <=> CoA + N6-Acetyl-N6-hydroxy-L-lysine (R03168, EC 2.3.1.102). Catalysed by acetyl CoA:N6-hydroxylysine acetyl transferase: PZN02_004255.
* Cadaverine + FADH2 + Oxygen <=> N-Hydroxycadaverine + FAD + H2O (R13598, EC 1.14.13.-). Catalysed by putrescine/cadaverine/1,3-diaminopropane N-hydroxylase: basC (PZN02_004251).

Other genes on the map
* PZN02_004250: acetyltransferase [K28694; EC 2.3.1.-]

This pathway is Biosynthesis of various siderophores - Sinorhizobium garamanticum.
KEGG pathway egi00975
Class: Metabolism > Biosynthesis of other secondary metabolites

Modules complete in this genome
* Schizokinen biosynthesis, glutamate => schizokinen (M01054)
